Pathway: Glutathione metabolism - Metallumcola ferriviriculae
KEGG pathway dbc00480
Organism: Metallumcola ferriviriculae (Prokaryotes > Bacteria > Clostridia > Metallumcola)
The steps and any description are KEGG's general ones. This genome's genes are matched to them by orthology.
Only part of this genome's gene assignments is listed here.
Class: Metabolism > Metabolism of other amino acids

## Reactions
NADP+ => NADPH. Isocitrate + NADP+ <=> 2-Oxoglutarate + CO2 + NADPH + H+ (R00267, EC 1.1.1.42). Catalysed by isocitrate dehydrogenase: MFMK1_002458.
